Amino acid metabolism > biosynthesis > aspartate family > aspartate-derived amino acids > methionine > S-methylmethionine cycle
Zea mays, MapMan bin assignment (PLAZA 5.0)

Identifier: 4.1.2.2.6.3
Parent bin: Amino acid metabolism > biosynthesis > aspartate family > aspartate-derived amino acids > methionine
Child terms with annotated genes: Amino acid metabolism > biosynthesis > aspartate family > aspartate-derived amino acids > methionine > S-methylmethionine cycle > homocysteine S-methyltransferase (4); Amino acid metabolism > biosynthesis > aspartate family > aspartate-derived amino acids > methionine > S-methylmethionine cycle > methionine S-methyltransferase (1)

Amino acid metabolism > biosynthesis > aspartate family > aspartate-derived amino acids > methionine > S-methylmethionine cycle > homocysteine S-methyltransferase (4):
LOC541873, LOC541874, LOC541876, HMT-3

Amino acid metabolism > biosynthesis > aspartate family > aspartate-derived amino acids > methionine > S-methylmethionine cycle > methionine S-methyltransferase (1):
MMT1
